Paraburkholderia_fungorum_MAG_03__testmultiplegenomes_RAST_fbamodel_SEED_model (TheMEMOLab/SalmonMicrobialGenomeAtlas_SMGA): Phenylalanine metabolism
Organism: Paraburkholderia fungorum
16 reactions and 50 genes.
The model file names no subsystems; reactions are grouped by the subsystem or pathway that their identifiers have in BiGG, VMH, KEGG or MetaCyc, so a group may be only a fragment of its pathway.

- NAD + CoA + Acetaldehyde <-> NADH + Acetyl-CoA + H+ in the cytosol_0. acetaldehyde:NAD+ oxidoreductase (CoA-acetylating) (EC 1.2.1.10), encoded by Paraburkholderia_fungorum_MAG_03__testmultiplegenomes.RAST.CDS.6688 or Paraburkholderia_fungorum_MAG_03__testmultiplegenomes.RAST.CDS.2669 or Paraburkholderia_fungorum_MAG_03__testmultiplegenomes.RAST.CDS.5274 or Paraburkholderia_fungorum_MAG_03__testmultiplegenomes.RAST.CDS.6051 or Paraburkholderia_fungorum_MAG_03__testmultiplegenomes.RAST.CDS.1285 or Paraburkholderia_fungorum_MAG_03__testmultiplegenomes.RAST.CDS.5111 or Paraburkholderia_fungorum_MAG_03__testmultiplegenomes.RAST.CDS.6548.
- Acetyl-CoA + 5 H+ + Succinyl-CoA -> CoA + 3-Oxoadipyl-CoA in the cytosol_0. Succinyl-CoA:acetyl-CoA C-acyltransferase (EC 2.3.1.-, 2.3.1.16, 2.3.1.174), encoded by Paraburkholderia_fungorum_MAG_03__testmultiplegenomes.RAST.CDS.3398 or Paraburkholderia_fungorum_MAG_03__testmultiplegenomes.RAST.CDS.2393.
- NAD + 4 H+ + (3S)-3-Hydroxyadipyl-CoA <-> NADH + 3-Oxoadipyl-CoA in the cytosol_0. (S)-3-hydroxyacyl-CoA:NAD+ oxidoreductase (EC 1.1.1.157, 1.1.1.35), encoded by Paraburkholderia_fungorum_MAG_03__testmultiplegenomes.RAST.CDS.726 or Paraburkholderia_fungorum_MAG_03__testmultiplegenomes.RAST.CDS.2019 or Paraburkholderia_fungorum_MAG_03__testmultiplegenomes.RAST.CDS.5311 or Paraburkholderia_fungorum_MAG_03__testmultiplegenomes.RAST.CDS.1382 or Paraburkholderia_fungorum_MAG_03__testmultiplegenomes.RAST.CDS.4217.
- CoA + (5Z)-7-carboxy-3-oxohept-5-enoyl-CoA <-> Acetyl-CoA + 5-Carboxy-2-pentenoyl-CoA in the cytosol_0. 3-oxo-5,6-dehydrosuberyl-CoA thiolase (EC 2.3.1.16), encoded by Paraburkholderia_fungorum_MAG_03__testmultiplegenomes.RAST.CDS.3398 or Paraburkholderia_fungorum_MAG_03__testmultiplegenomes.RAST.CDS.3397.
- H2O + 5-Carboxy-2-pentenoyl-CoA <-> H+ + (3S)-3-Hydroxyadipyl-CoA in the cytosol_0. (3S)-3-hydroxyacyl-CoA hydro-lyase (EC 4.2.1.17), encoded by Paraburkholderia_fungorum_MAG_03__testmultiplegenomes.RAST.CDS.3400.
- H2O + H+ + 2-Phenylacetamide <-> NH3 + PACT in the cytosol_0. 2-phenylacetamide amidohydrolase (EC 3.5.1.4), encoded by Paraburkholderia_fungorum_MAG_03__testmultiplegenomes.RAST.CDS.398.
- ATP + CoA + PACT -> PPi + AMP + 2 H+ + Phenylacetyl-CoA in the cytosol_0. Phenylacetate:CoA ligase (EC 6.2.1.30), encoded by Paraburkholderia_fungorum_MAG_03__testmultiplegenomes.RAST.CDS.5299 or Paraburkholderia_fungorum_MAG_03__testmultiplegenomes.RAST.CDS.5303 or Paraburkholderia_fungorum_MAG_03__testmultiplegenomes.RAST.CDS.3395.
- NADPH + O2 + H+ + Phenylacetyl-CoA -> H2O + NADP + 2-(1,2-Epoxy-1,2-dihydrophenyl)acetyl-CoA in the cytosol_0. phenylacetyl CoA oxygen oxidoreductase 1 2 epoxidizing (EC 1.14.13.149), encoded by Paraburkholderia_fungorum_MAG_03__testmultiplegenomes.RAST.CDS.3859 or Paraburkholderia_fungorum_MAG_03__testmultiplegenomes.RAST.CDS.3855 or Paraburkholderia_fungorum_MAG_03__testmultiplegenomes.RAST.CDS.3857 or Paraburkholderia_fungorum_MAG_03__testmultiplegenomes.RAST.CDS.3856 or Paraburkholderia_fungorum_MAG_03__testmultiplegenomes.RAST.CDS.3858.
- H2O + NAD + alpha-Tolualdehyde <-> NADH + H+ + PACT in the cytosol_0. Phenylacetaldehyde:NAD+ oxidoreductase (EC 1.2.1.39, 1.2.1.5), encoded by Paraburkholderia_fungorum_MAG_03__testmultiplegenomes.RAST.CDS.4424.
- O2 + L-Phenylalanine + Tetrahydrobiopterin -> H2O + L-Tyrosine + Dihydrobiopterin in the cytosol_0. L Phenylalanine tetrahydrobiopterin oxygen oxidoreductase 4 hydroxylating (EC 1.14.16.1), encoded by Paraburkholderia_fungorum_MAG_03__testmultiplegenomes.RAST.CDS.4271.
- H2O + 2-Hydroxy-6-oxonona-2,4-diene-1,9-dioate -> Succinate + H+ + Oxopent-4-enoate in the cytosol_0. 2 Hydroxy 6 oxonona 2 4 diene 1 9 dioate succinylhydrolase (EC 3.7.1.-, 3.7.1.14), encoded by Paraburkholderia_fungorum_MAG_03__testmultiplegenomes.RAST.CDS.5273.
- H2O + Oxopent-4-enoate -> 4-Hydroxy-2-oxovalerate in the cytosol_0. 2-oxopent-4-enoate hydratase (EC 4.2.1.80), encoded by Paraburkholderia_fungorum_MAG_03__testmultiplegenomes.RAST.CDS.663 or Paraburkholderia_fungorum_MAG_03__testmultiplegenomes.RAST.CDS.1515.
- Pyruvate + Acetaldehyde <-> 4-Hydroxy-2-oxovalerate in the cytosol_0. 4 hydroxy 2 oxopentanoate pyruvate lyase acetaldehyde forming (EC 4.1.3.39), encoded by Paraburkholderia_fungorum_MAG_03__testmultiplegenomes.RAST.CDS.1147 or Paraburkholderia_fungorum_MAG_03__testmultiplegenomes.RAST.CDS.1513.
- H2O + 2-Hydroxy-6-ketononatrienedioate -> H+ + Fumarate + Oxopent-4-enoate in the cytosol_0. 2-hydroxy-6-ketononotrienedioate hydrolase (EC 3.7.1.-, 3.7.1.14), encoded by Paraburkholderia_fungorum_MAG_03__testmultiplegenomes.RAST.CDS.5273.
- 2-Oxoglutarate + L-Phenylalanine <-> L-Glutamate + Phenylpyruvate in the cytosol_0. L-Phenylalanine:2-oxoglutarate aminotransferase (EC 2.6.1.1, 2.6.1.5, 2.6.1.57), encoded by Paraburkholderia_fungorum_MAG_03__testmultiplegenomes.RAST.CDS.4577 or (Paraburkholderia_fungorum_MAG_03__testmultiplegenomes.RAST.CDS.3504 or Paraburkholderia_fungorum_MAG_03__testmultiplegenomes.RAST.CDS.4577) or ((Paraburkholderia_fungorum_MAG_03__testmultiplegenomes.RAST.CDS.4926 or Paraburkholderia_fungorum_MAG_03__testmultiplegenomes.RAST.CDS.3327) and Paraburkholderia_fungorum_MAG_03__testmultiplegenomes.RAST.CDS.3690) or (Paraburkholderia_fungorum_MAG_03__testmultiplegenomes.RAST.CDS.3467 or Paraburkholderia_fungorum_MAG_03__testmultiplegenomes.RAST.CDS.2289 or Paraburkholderia_fungorum_MAG_03__testmultiplegenomes.RAST.CDS.1921 or Paraburkholderia_fungorum_MAG_03__testmultiplegenomes.RAST.CDS.4465 or Paraburkholderia_fungorum_MAG_03__testmultiplegenomes.RAST.CDS.5888 or Paraburkholderia_fungorum_MAG_03__testmultiplegenomes.RAST.CDS.606 or Paraburkholderia_fungorum_MAG_03__testmultiplegenomes.RAST.CDS.4577 or Paraburkholderia_fungorum_MAG_03__testmultiplegenomes.RAST.CDS.1245 or Paraburkholderia_fungorum_MAG_03__testmultiplegenomes.RAST.CDS.5795 or Paraburkholderia_fungorum_MAG_03__testmultiplegenomes.RAST.CDS.1300 or Paraburkholderia_fungorum_MAG_03__testmultiplegenomes.RAST.CDS.2017).
- O2 + Phenylpyruvate -> CO2 + 2-Hydroxyphenylacetate in the cytosol_0. Phenylpyruvate:oxygen oxidoreductase (hydroxylating,decarboxylating) (EC 1.13.11.27), encoded by Paraburkholderia_fungorum_MAG_03__testmultiplegenomes.RAST.CDS.3864 or Paraburkholderia_fungorum_MAG_03__testmultiplegenomes.RAST.CDS.6526 or Paraburkholderia_fungorum_MAG_03__testmultiplegenomes.RAST.CDS.4777.

Genes: Paraburkholderia_fungorum_MAG_03__testmultiplegenomes.RAST.CDS.6688, Paraburkholderia_fungorum_MAG_03__testmultiplegenomes.RAST.CDS.2669, Paraburkholderia_fungorum_MAG_03__testmultiplegenomes.RAST.CDS.5274, Paraburkholderia_fungorum_MAG_03__testmultiplegenomes.RAST.CDS.6051, Paraburkholderia_fungorum_MAG_03__testmultiplegenomes.RAST.CDS.1285, Paraburkholderia_fungorum_MAG_03__testmultiplegenomes.RAST.CDS.5111, Paraburkholderia_fungorum_MAG_03__testmultiplegenomes.RAST.CDS.6548, Paraburkholderia_fungorum_MAG_03__testmultiplegenomes.RAST.CDS.398, Paraburkholderia_fungorum_MAG_03__testmultiplegenomes.RAST.CDS.3864, Paraburkholderia_fungorum_MAG_03__testmultiplegenomes.RAST.CDS.6526, Paraburkholderia_fungorum_MAG_03__testmultiplegenomes.RAST.CDS.4777, Paraburkholderia_fungorum_MAG_03__testmultiplegenomes.RAST.CDS.4271, Paraburkholderia_fungorum_MAG_03__testmultiplegenomes.RAST.CDS.5273, Paraburkholderia_fungorum_MAG_03__testmultiplegenomes.RAST.CDS.5299, Paraburkholderia_fungorum_MAG_03__testmultiplegenomes.RAST.CDS.5303, Paraburkholderia_fungorum_MAG_03__testmultiplegenomes.RAST.CDS.3395, Paraburkholderia_fungorum_MAG_03__testmultiplegenomes.RAST.CDS.726, Paraburkholderia_fungorum_MAG_03__testmultiplegenomes.RAST.CDS.2019, Paraburkholderia_fungorum_MAG_03__testmultiplegenomes.RAST.CDS.5311, Paraburkholderia_fungorum_MAG_03__testmultiplegenomes.RAST.CDS.1382, Paraburkholderia_fungorum_MAG_03__testmultiplegenomes.RAST.CDS.4217, Paraburkholderia_fungorum_MAG_03__testmultiplegenomes.RAST.CDS.1147, Paraburkholderia_fungorum_MAG_03__testmultiplegenomes.RAST.CDS.1513, Paraburkholderia_fungorum_MAG_03__testmultiplegenomes.RAST.CDS.4424, Paraburkholderia_fungorum_MAG_03__testmultiplegenomes.RAST.CDS.663, Paraburkholderia_fungorum_MAG_03__testmultiplegenomes.RAST.CDS.1515, Paraburkholderia_fungorum_MAG_03__testmultiplegenomes.RAST.CDS.3398, Paraburkholderia_fungorum_MAG_03__testmultiplegenomes.RAST.CDS.2393, Paraburkholderia_fungorum_MAG_03__testmultiplegenomes.RAST.CDS.3400, Paraburkholderia_fungorum_MAG_03__testmultiplegenomes.RAST.CDS.4577, Paraburkholderia_fungorum_MAG_03__testmultiplegenomes.RAST.CDS.3504, Paraburkholderia_fungorum_MAG_03__testmultiplegenomes.RAST.CDS.4926, Paraburkholderia_fungorum_MAG_03__testmultiplegenomes.RAST.CDS.3327, Paraburkholderia_fungorum_MAG_03__testmultiplegenomes.RAST.CDS.3690, Paraburkholderia_fungorum_MAG_03__testmultiplegenomes.RAST.CDS.3467, Paraburkholderia_fungorum_MAG_03__testmultiplegenomes.RAST.CDS.2289, Paraburkholderia_fungorum_MAG_03__testmultiplegenomes.RAST.CDS.1921, Paraburkholderia_fungorum_MAG_03__testmultiplegenomes.RAST.CDS.4465, Paraburkholderia_fungorum_MAG_03__testmultiplegenomes.RAST.CDS.5888, Paraburkholderia_fungorum_MAG_03__testmultiplegenomes.RAST.CDS.606, Paraburkholderia_fungorum_MAG_03__testmultiplegenomes.RAST.CDS.1245, Paraburkholderia_fungorum_MAG_03__testmultiplegenomes.RAST.CDS.5795, Paraburkholderia_fungorum_MAG_03__testmultiplegenomes.RAST.CDS.1300, Paraburkholderia_fungorum_MAG_03__testmultiplegenomes.RAST.CDS.2017, Paraburkholderia_fungorum_MAG_03__testmultiplegenomes.RAST.CDS.3397, Paraburkholderia_fungorum_MAG_03__testmultiplegenomes.RAST.CDS.3859, Paraburkholderia_fungorum_MAG_03__testmultiplegenomes.RAST.CDS.3855, Paraburkholderia_fungorum_MAG_03__testmultiplegenomes.RAST.CDS.3857, Paraburkholderia_fungorum_MAG_03__testmultiplegenomes.RAST.CDS.3856, Paraburkholderia_fungorum_MAG_03__testmultiplegenomes.RAST.CDS.3858